Membrane Metabolism in Gloeobacter violaceus PCC 7421
Subsystem of EMBL GEMs Gloeobacter violaceus PCC 7421, a genome-scale metabolic model of Gloeobacter violaceus PCC 7421. It holds 13 reactions and 7 genes.
The model file names no subsystems; reactions are grouped by the subsystem or pathway that their identifiers have in BiGG, VMH, KEGG or MetaCyc, so a group may be only a fragment of its pathway.

1. FASm220
   3 H+ + (S)-Methylmalonyl-CoA + 2 Nicotinamide adenine dinucleotide phosphate - reduced + Arachidic acid → CO2 + Coenzyme A + H2O + 2 Nicotinamide adenine dinucleotide phosphate + Methyl behenic acid  (cytosol)
   Genes: NP_925775.1

2. FASm240
   3 H+ + (S)-Methylmalonyl-CoA + 2 Nicotinamide adenine dinucleotide phosphate - reduced + Methyl behenic acid → CO2 + Coenzyme A + H2O + 2 Nicotinamide adenine dinucleotide phosphate + Dimethyl lignoceric acid  (cytosol)
   Genes: NP_925775.1

3. FASm260
   3 H+ + (S)-Methylmalonyl-CoA + 2 Nicotinamide adenine dinucleotide phosphate - reduced + Dimethyl lignoceric acid → CO2 + Coenzyme A + H2O + 2 Nicotinamide adenine dinucleotide phosphate + Tri-methyl hexacosanoate  (cytosol)
   Genes: NP_925775.1

4. FASm280
   3 H+ + (S)-Methylmalonyl-CoA + 2 Nicotinamide adenine dinucleotide phosphate - reduced + Tri-methyl hexacosanoate → CO2 + Coenzyme A + H2O + 2 Nicotinamide adenine dinucleotide phosphate + Tetra-methyl octacosanoate  (cytosol)
   Genes: NP_925775.1

5. PDIMAS
   2 H+ + 2 Tetra-methyl octacosanoate + Phthiocerol A → 2 H2O + Phthiocerol dimycocerosate A (Mtb)  (cytosol)
   Genes: NP_924894.1

6. GGLUCT2
   5 L Glutamyl L alanine → L-Alanine + 5-Oxoproline  (cytosol)

7. ARACHTA
   Acyl carrier protein + Arachidyl coenzyme A ⇌ Coenzyme A + Eicosanoyl-ACP (n-C20:0)  (cytosol)

8. PREPTHS
   14 H+ + 2 Malonyl-CoA + 2 (S)-Methylmalonyl-CoA + 10 Nicotinamide adenine dinucleotide phosphate - reduced + Eicosanoyl-ACP (n-C20:0) → 2 CO2 + 4 Coenzyme A + 5 H2O + 10 Nicotinamide adenine dinucleotide phosphate + Phthiocerol precursor bound ACP  (cytosol)
   Genes: NP_924900.1 and NP_924903.1 and NP_924905.1 and NP_925775.1

9. PREPHACPH
   H2O + Phthiocerol precursor bound ACP → Acyl carrier protein + H+ + Phthiocerol precursor  (cytosol)
   Genes: NP_925796.1

10. PREPTTA
   Acyl carrier protein + Phthiocerol precursor bound coenzyme A ⇌ Coenzyme A + Phthiocerol precursor bound ACP  (cytosol)

11. FACOALPREPH
   ATP + Coenzyme A + Phthiocerol precursor → AMP + Diphosphate + Phthiocerol precursor bound coenzyme A  (cytosol)
   Genes: NP_924899.1

12. PHTHDLS
   H+ + Phthiocerol precursor → CO2 + Phthiodolone  (cytosol)

13. PHTHS
   S-Adenosyl-L-methionine + Nicotinamide adenine dinucleotide phosphate - reduced + Phthiodolone → S-Adenosyl-L-homocysteine + Nicotinamide adenine dinucleotide phosphate + Phthiocerol A  (cytosol)

Genes: NP_924899.1, NP_925775.1, NP_924894.1, NP_925796.1, NP_924900.1, NP_924903.1, NP_924905.1